Organism: Vaccinium macrocarpon
Source: MapMan bin assignment (PLAZA 5.0)

Genes assigned to this bin (1):
- vmacro16697

MapMan bin: Photosynthesis > calvin cycle > ribulose-1,5-bisphosphat carboxylase/oxygenase (RuBisCo) activity > RuBisCo regulation > xylulose-1,5-bisphosphate phosphatase (CbbY)
Identifier: 1.2.1.3.3
Parent bin: Photosynthesis > calvin cycle > ribulose-1,5-bisphosphat carboxylase/oxygenase (RuBisCo) activity > RuBisCo regulation
